L-isoleucine biosynthesis in Marinithermus hydrothermalis DSM 14884

Class: Amino-acid biosynthesis. Proteins placed by automatic annotation (unreviewed entries).

Sub-pathway: 2-oxobutanoate from pyruvate
Step 1 of 3: (R)-citramalate synthase (EC 2.3.3.21). Genes: Marky_0960 (F2NL85), Marky_0878 (F2NP36)
  pyruvate + acetyl-CoA + H2O = (3R)-citramalate + CoA + H(+) [RHEA:19045]

Sub-pathway: L-isoleucine from 2-oxobutanoate
Step 1 of 4: acetolactate synthase (EC 2.2.1.6). Genes: Marky_0956 (F2NQH3), Marky_0957 (F2NQH4)
  2 pyruvate + H(+) = (2S)-2-acetolactate + CO2 [RHEA:25249]
Step 2 of 4: ketol-acid reductoisomerase (NADP(+)) (EC 1.1.1.86); ketol-acid reductoisomerase [NAD(P)(+)] (EC 1.1.1.383). Genes: ilvC (Marky_0958, F2NQH5)
  (2R)-2,3-dihydroxy-3-methylbutanoate + NADP(+) = (2S)-2-acetolactate + NADPH + H(+) [RHEA:22068]
  (2R,3R)-2,3-dihydroxy-3-methylpentanoate + NADP(+) = (S)-2-ethyl-2-hydroxy-3-oxobutanoate + NADPH + H(+) [RHEA:13493]
Step 3 of 4: dihydroxy-acid dehydratase (EC 4.2.1.9). Genes: ilvD (Marky_0950, F2NQG7)
  (2R)-2,3-dihydroxy-3-methylbutanoate = 3-methyl-2-oxobutanoate + H2O [RHEA:24809]
  (2R,3R)-2,3-dihydroxy-3-methylpentanoate = (S)-3-methyl-2-oxopentanoate + H2O [RHEA:27694]
Step 4 of 4: branched-chain-amino-acid transaminase (EC 2.6.1.42). Genes: ilvE (Marky_2055, F2NN42)
  L-leucine + 2-oxoglutarate = 4-methyl-2-oxopentanoate + L-glutamate [RHEA:18321]
  L-valine + 2-oxoglutarate = 3-methyl-2-oxobutanoate + L-glutamate [RHEA:24813]
  L-isoleucine + 2-oxoglutarate = (S)-3-methyl-2-oxopentanoate + L-glutamate [RHEA:24801]
